Dimethylallyl diphosphate biosynthesis in Candidatus Regiella insecticola 5.15

Class: Isoprenoid biosynthesis. Proteins placed by automatic annotation (unreviewed entries).

Sub-pathway: dimethylallyl diphosphate from (2E)-4-hydroxy-3-methylbutenyl diphosphate
Step 1 of 1: 4-hydroxy-3-methylbut-2-enyl diphosphate reductase (EC 1.17.7.4). Genes: ispH (Rin_00014550, G2H075)
  isopentenyl diphosphate + 2 oxidized [2Fe-2S]-[ferredoxin] + H2O = (2E)-4-hydroxy-3-methylbut-2-enyl diphosphate + 2 reduced [2Fe-2S]-[ferredoxin] + 2 H(+) [RHEA:24488]
  dimethylallyl diphosphate + 2 oxidized [2Fe-2S]-[ferredoxin] + H2O = (2E)-4-hydroxy-3-methylbut-2-enyl diphosphate + 2 reduced [2Fe-2S]-[ferredoxin] + 2 H(+) [RHEA:24825]
